One subsystem of AGORA2 Bdellovibrio bacteriovorus str Tiberius, a genome-scale metabolic model of Bdellovibrio bacteriovorus str Tiberius, version 2.01: 3 reactions and 2 genes.

1. N-acetylglutamate synthase, EC 2.3.1.1
   Acetyl-CoA + L-glutamate -> N-acetyl-L-glutamate(2-) + CoA + H+  (cytosol)
   Genes: BDT_RS09125

2. L-Glutamate 5-Semialdehyde Dehydratase (Spontaneous)
   L-Glutamate 5-semialdehyde -> 1-Pyrroline-5-carboxylate + H2O + H+  (cytosol)

3. Spermidine Synthase, EC 2.5.1.16
   S-Adenosylmethioninamine + Putrescine -> 5-Methylthioadenosine + H+ + Spermidine  (cytosol)
   Genes: BDT_RS17615

Genes: BDT_RS09125, BDT_RS17615

Subsystem: Urea cycle